Organism: Oryza glaberrima
Source: PlantRegMap (part 1 of 3)
Method: promoter motif matches that lie in conserved elements or pass the FunTFBS conservation filter

Targets with a functional binding site (FunTFBS) (810):
EPlOGLG00000000050, EPlOGLG00000000819, EPlOGLG00000000837, EPlOGLG00000000840, EPlOGLG00000000855, EPlOGLG00000000997, EPlOGLG00000001168, EPlOGLG00000001214, EPlOGLG00000001442, EPlOGLG00000001600, EPlOGLG00000001610, EPlOGLG00000001845, EPlOGLG00000002017, EPlOGLG00000002195, EPlOGLG00000002294, EPlOGLG00000002327, EPlOGLG00000002393, EPlOGLG00000002850, EPlOGLG00000003296, EPlOGLG00000003920, EPlOGLG00000003985, EPlOGLG00000004225, EPlOGLG00000004434, EPlOGLG00000004450, EPlOGLG00000004545,
EPlOGLG00000005885, EPlOGLG00000006142, EPlOGLG00000006319, EPlOGLG00000006710, EPlOGLG00000006932, EPlOGLG00000007093, EPlOGLG00000007098, EPlOGLG00000007651, EPlOGLG00000007712, EPlOGLG00000007813, EPlOGLG00000007853, EPlOGLG00000008063, EPlOGLG00000008539, EPlOGLG00000008548, EPlOGLG00000008643, EPlOGLG00000008845, EPlOGLG00000008870, EPlOGLG00000010141, EPlOGLG00000010410, EPlOGLG00000010498, EPlOGLG00000011087, EPlOGLG00000011276, EPlOGLG00000011484, EPlOGLG00000012194, EPlOGLG00000012257,
EPlOGLG00000013103, EPlOGLG00000013733, EPlOGLG00000014192, EPlOGLG00000014243, EPlOGLG00000014363, EPlOGLG00000014745, EPlOGLG00000014802, EPlOGLG00000014806, EPlOGLG00000015488, EPlOGLG00000015739, EPlOGLG00000015762, EPlOGLG00000015978, EPlOGLG00000016214, EPlOGLG00000016644, EPlOGLG00000016847, EPlOGLG00000017726, EPlOGLG00000017849, EPlOGLG00000017943, EPlOGLG00000018053, EPlOGLG00000018330, EPlOGLG00000018522, EPlOGLG00000018565, EPlOGLG00000018793, EPlOGLG00000018839, EPlOGLG00000018886,
EPlOGLG00000019068, EPlOGLG00000019071, EPlOGLG00000019720, EPlOGLG00000019967, EPlOGLG00000020011, EPlOGLG00000020031, EPlOGLG00000020036, EPlOGLG00000020073, EPlOGLG00000020282, EPlOGLG00000020284, EPlOGLG00000020289, EPlOGLG00000020393, EPlOGLG00000020689, EPlOGLG00000021002, EPlOGLG00000021146, EPlOGLG00000021199, EPlOGLG00000022310, EPlOGLG00000022912, EPlOGLG00000023176, EPlOGLG00000023218, EPlOGLG00000023457, EPlOGLG00000023580, EPlOGLG00000023694, EPlOGLG00000023920, EPlOGLG00000023927,
EPlOGLG00000023967, EPlOGLG00000024319, EPlOGLG00000024428, EPlOGLG00000024527, EPlOGLG00000025381, EPlOGLG00000025468, EPlOGLG00000025471, EPlOGLG00000025601, EPlOGLG00000025602, EPlOGLG00000025990, EPlOGLG00000026070, EPlOGLG00000026967, EPlOGLG00000026976, EPlOGLG00000027770, EPlOGLG00000028334, EPlOGLG00000028820, EPlOGLG00000028843, EPlOGLG00000028873, EPlOGLG00000029389, EPlOGLG00000029429, EPlOGLG00000029700, EPlOGLG00000030084, EPlOGLG00000030085, EPlOGLG00000030152, EPlOGLG00000030215,
EPlOGLG00000030391, EPlOGLG00000030572, EPlOGLG00000031062, EPlOGLG00000031421, EPlOGLG00000031443, EPlOGLG00000031582, EPlOGLG00000031742, EPlOGLG00000031780, EPlOGLG00000032454, EPlOGLG00000032580, EPlOGLG00000032587, EPlOGLG00000032654, EPlOGLG00000032658, EPlOGLG00000033604, EPlOGLG00000033856, EPlOGLG00000033950, EPlOGLG00000033978, EPlOGLG00000034080, EPlOGLG00000034190, EPlOGLG00000034462, EPlOGLG00000034486, EPlOGLG00000034580, EPlOGLG00000035232, EPlOGLG00000035575, EPlOGLG00000035841,
EPlOGLG00000035863, EPlOGLG00000036064, EPlOGLG00000036107, EPlOGLG00000036794, EPlOGLG00000037171, EPlOGLG00000037203, EPlOGLG00000037687, EPlOGLG00000038142, EPlOGLG00000038529, EPlOGLG00000038716, EPlOGLG00000038942, EPlOGLG00000038989, EPlOGLG00000039880, EPlOGLG00000040997, EPlOGLG00000041063, MENG, Ogl11g0039H06_23, ORGLA01G0004100, ORGLA01G0007700, ORGLA01G0008400, ORGLA01G0026300, ORGLA01G0029500, ORGLA01G0030400, ORGLA01G0032100, ORGLA01G0037600,
ORGLA01G0046200, ORGLA01G0049700, ORGLA01G0051400, ORGLA01G0051500, ORGLA01G0051900, ORGLA01G0053500, ORGLA01G0058700, ORGLA01G0080800, ORGLA01G0083700, ORGLA01G0088100, ORGLA01G0090800, ORGLA01G0094200, ORGLA01G0096300, ORGLA01G0104900, ORGLA01G0112000, ORGLA01G0113700, ORGLA01G0114300, ORGLA01G0129300, ORGLA01G0131300, ORGLA01G0148700, ORGLA01G0148800, ORGLA01G0154800, ORGLA01G0156500, ORGLA01G0157400, ORGLA01G0161100,
ORGLA01G0163000, ORGLA01G0165700, ORGLA01G0166300, ORGLA01G0170000, ORGLA01G0184800, ORGLA01G0192900, ORGLA01G0196300, ORGLA01G0214000, ORGLA01G0214200, ORGLA01G0214700, ORGLA01G0217500, ORGLA01G0224200, ORGLA01G0235700, ORGLA01G0236000, ORGLA01G0241300, ORGLA01G0242400, ORGLA01G0244000, ORGLA01G0263900, ORGLA01G0267000, ORGLA01G0270100, ORGLA01G0272500, ORGLA01G0288200, ORGLA01G0288300, ORGLA01G0307200, ORGLA01G0310600,
ORGLA01G0319600, ORGLA01G0321400, ORGLA01G0348500, ORGLA01G0349900, ORGLA01G0351600, ORGLA01G0357800, ORGLA01G0364600, ORGLA01G0364700, ORGLA01G0384400, ORGLA01G0385400, ORGLA01G0389800, ORGLA01G0401400, ORGLA01G0412800, ORGLA02G0000700, ORGLA02G0001300, ORGLA02G0003200, ORGLA02G0003800, ORGLA02G0004700, ORGLA02G0007400, ORGLA02G0010400, ORGLA02G0011300, ORGLA02G0013800, ORGLA02G0017700, ORGLA02G0019200, ORGLA02G0023700,
ORGLA02G0028900, ORGLA02G0031900, ORGLA02G0036700, ORGLA02G0037000, ORGLA02G0052400, ORGLA02G0053200, ORGLA02G0053600, ORGLA02G0065100, ORGLA02G0066300, ORGLA02G0068700, ORGLA02G0069300, ORGLA02G0070900, ORGLA02G0077700, ORGLA02G0082700, ORGLA02G0094900, ORGLA02G0096500, ORGLA02G0106300, ORGLA02G0123300, ORGLA02G0125200, ORGLA02G0131000, ORGLA02G0135900, ORGLA02G0149500, ORGLA02G0160300, ORGLA02G0161300, ORGLA02G0164100,
ORGLA02G0165300, ORGLA02G0169800, ORGLA02G0169900, ORGLA02G0172200, ORGLA02G0182600, ORGLA02G0194300, ORGLA02G0204100, ORGLA02G0207400, ORGLA02G0211000, ORGLA02G0214500, ORGLA02G0222100, ORGLA02G0232600, ORGLA02G0233400, ORGLA02G0245800, ORGLA02G0254100, ORGLA02G0254200, ORGLA02G0258200, ORGLA02G0266500, ORGLA02G0269200, ORGLA02G0277300, ORGLA02G0296300, ORGLA02G0303600, ORGLA02G0311000, ORGLA02G0311100, ORGLA02G0311200,
ORGLA02G0313200, ORGLA02G0313800, ORGLA02G0322900, ORGLA02G0323900, ORGLA02G0336700, ORGLA02G0359000, ORGLA03G0004800, ORGLA03G0017700, ORGLA03G0018000, ORGLA03G0021900, ORGLA03G0026700, ORGLA03G0038700, ORGLA03G0040700, ORGLA03G0042100, ORGLA03G0055900, ORGLA03G0056000, ORGLA03G0058700, ORGLA03G0061600, ORGLA03G0063500, ORGLA03G0065100, ORGLA03G0067300, ORGLA03G0067700, ORGLA03G0068700, ORGLA03G0069200, ORGLA03G0069500,
ORGLA03G0069600, ORGLA03G0073500, ORGLA03G0075700, ORGLA03G0077600, ORGLA03G0086400, ORGLA03G0087100, ORGLA03G0092500, ORGLA03G0095300, ORGLA03G0099800, ORGLA03G0100300, ORGLA03G0101900, ORGLA03G0110000, ORGLA03G0110500, ORGLA03G0111500, ORGLA03G0122900, ORGLA03G0127300, ORGLA03G0150100, ORGLA03G0159100, ORGLA03G0160100, ORGLA03G0160400, ORGLA03G0163900, ORGLA03G0165500, ORGLA03G0168600, ORGLA03G0170100, ORGLA03G0172700,
ORGLA03G0177900, ORGLA03G0189900, ORGLA03G0207300, ORGLA03G0213300, ORGLA03G0222700, ORGLA03G0225100, ORGLA03G0227400, ORGLA03G0229400, ORGLA03G0232700, ORGLA03G0237700, ORGLA03G0244200, ORGLA03G0247300, ORGLA03G0247900, ORGLA03G0253500, ORGLA03G0259000, ORGLA03G0261100, ORGLA03G0261800, ORGLA03G0264100, ORGLA03G0264200, ORGLA03G0268100, ORGLA03G0268200, ORGLA03G0275700, ORGLA03G0279900, ORGLA03G0285900, ORGLA03G0290200,
ORGLA03G0299300, ORGLA03G0308700, ORGLA03G0309900, ORGLA03G0316400, ORGLA03G0316500, ORGLA03G0316700, ORGLA03G0318600, ORGLA03G0331100, ORGLA03G0339800, ORGLA03G0343100, ORGLA03G0343200, ORGLA03G0360600, ORGLA03G0366100, ORGLA03G0379700, ORGLA03G0380000, ORGLA03G0380100, ORGLA03G0380500, ORGLA03G0386700, ORGLA03G0391400, ORGLA03G0403400, ORGLA03G0405300, ORGLA03G0405400, ORGLA03G0412100, ORGLA04G0006600, ORGLA04G0006700,
ORGLA04G0011900, ORGLA04G0016700, ORGLA04G0018900, ORGLA04G0026400, ORGLA04G0034400, ORGLA04G0038900, ORGLA04G0043100, ORGLA04G0059800, ORGLA04G0067600, ORGLA04G0068300, ORGLA04G0068500, ORGLA04G0072200, ORGLA04G0076100, ORGLA04G0080400, ORGLA04G0080600, ORGLA04G0095900, ORGLA04G0096800, ORGLA04G0099300, ORGLA04G0102000, ORGLA04G0102100, ORGLA04G0102900, ORGLA04G0104800, ORGLA04G0108400, ORGLA04G0119100, ORGLA04G0122600,
ORGLA04G0124200, ORGLA04G0124800, ORGLA04G0129800, ORGLA04G0133100, ORGLA04G0134800, ORGLA04G0138600, ORGLA04G0139000, ORGLA04G0140700, ORGLA04G0152900, ORGLA04G0154100, ORGLA04G0155500, ORGLA04G0155700, ORGLA04G0163200, ORGLA04G0163300, ORGLA04G0163400, ORGLA04G0173100, ORGLA04G0174400, ORGLA04G0176900, ORGLA04G0178400, ORGLA04G0186100, ORGLA04G0192500, ORGLA04G0194800, ORGLA04G0196000, ORGLA04G0196900, ORGLA04G0198400,
ORGLA04G0207100, ORGLA04G0212400, ORGLA04G0234100, ORGLA04G0239100, ORGLA04G0241300, ORGLA04G0247600, ORGLA04G0247800, ORGLA04G0260600, ORGLA04G0265800, ORGLA04G0267600, ORGLA04G0278600, ORGLA04G0278700, ORGLA04G0281500, ORGLA05G0009700, ORGLA05G0010400, ORGLA05G0011700, ORGLA05G0013500, ORGLA05G0023400, ORGLA05G0026400, ORGLA05G0030400, ORGLA05G0034700, ORGLA05G0046000, ORGLA05G0047800, ORGLA05G0048100, ORGLA05G0048200,
ORGLA05G0048700, ORGLA05G0049000, ORGLA05G0059400, ORGLA05G0059500, ORGLA05G0060300, ORGLA05G0065900, ORGLA05G0067800, ORGLA05G0073000, ORGLA05G0077700, ORGLA05G0081600, ORGLA05G0099900, ORGLA05G0108000, ORGLA05G0108900, ORGLA05G0111100, ORGLA05G0113600, ORGLA05G0115900, ORGLA05G0120700, ORGLA05G0124000, ORGLA05G0126300, ORGLA05G0131500, ORGLA05G0140000, ORGLA05G0141000, ORGLA05G0143600, ORGLA05G0155300, ORGLA05G0163300,
ORGLA05G0171400, ORGLA05G0172400, ORGLA05G0191100, ORGLA05G0196700, ORGLA05G0206600, ORGLA05G0206700, ORGLA05G0214100, ORGLA05G0216400, ORGLA05G0217300, ORGLA05G0224500, ORGLA05G0226600, ORGLA05G0231900, ORGLA05G0236300, ORGLA05G0238800, ORGLA05G0243200, ORGLA05G0244300, ORGLA05G0245400, ORGLA06G0005000, ORGLA06G0007100, ORGLA06G0009400, ORGLA06G0011400, ORGLA06G0016400, ORGLA06G0016700, ORGLA06G0016900, ORGLA06G0023500,
ORGLA06G0023700, ORGLA06G0033400, ORGLA06G0034100, ORGLA06G0038300, ORGLA06G0039500, ORGLA06G0041100, ORGLA06G0041700, ORGLA06G0042600, ORGLA06G0046700, ORGLA06G0052200, ORGLA06G0055700, ORGLA06G0067800, ORGLA06G0068200, ORGLA06G0074500, ORGLA06G0075400, ORGLA06G0085700, ORGLA06G0088400, ORGLA06G0090900, ORGLA06G0109800, ORGLA06G0120100, ORGLA06G0127600, ORGLA06G0130600, ORGLA06G0134900, ORGLA06G0144500, ORGLA06G0145200,
ORGLA06G0153600, ORGLA06G0155500, ORGLA06G0166500, ORGLA06G0174200, ORGLA06G0175700, ORGLA06G0176400, ORGLA06G0184100, ORGLA06G0188300, ORGLA06G0192900, ORGLA06G0197300, ORGLA06G0198100, ORGLA06G0198200, ORGLA06G0199600, ORGLA06G0201900, ORGLA06G0208000, ORGLA06G0211200, ORGLA06G0214800, ORGLA06G0214900, ORGLA06G0217300, ORGLA06G0218600, ORGLA06G0218700, ORGLA06G0223700, ORGLA06G0223800, ORGLA06G0228000, ORGLA06G0256200,
ORGLA06G0274700, ORGLA06G0286300, ORGLA06G0287000, ORGLA06G0288000, ORGLA06G0293800, ORGLA07G0000200, ORGLA07G0003200, ORGLA07G0011700, ORGLA07G0015000, ORGLA07G0017100, ORGLA07G0020400, ORGLA07G0030500, ORGLA07G0038000, ORGLA07G0039600, ORGLA07G0040700, ORGLA07G0041000, ORGLA07G0042500, ORGLA07G0043800, ORGLA07G0044500, ORGLA07G0048800, ORGLA07G0050100, ORGLA07G0052100, ORGLA07G0052600, ORGLA07G0055000, ORGLA07G0057900,
ORGLA07G0066700, ORGLA07G0066800, ORGLA07G0072400, ORGLA07G0074300, ORGLA07G0078100, ORGLA07G0095400, ORGLA07G0109700, ORGLA07G0110900, ORGLA07G0115100, ORGLA07G0115700, ORGLA07G0117100, ORGLA07G0119400, ORGLA07G0120800, ORGLA07G0130300, ORGLA07G0132100, ORGLA07G0132800, ORGLA07G0139700, ORGLA07G0144900, ORGLA07G0145300, ORGLA07G0147400, ORGLA07G0151900, ORGLA07G0160600, ORGLA07G0164500, ORGLA07G0164700, ORGLA07G0165500,
ORGLA07G0166800, ORGLA07G0170600, ORGLA07G0170900, ORGLA07G0171800, ORGLA07G0180400, ORGLA07G0185000, ORGLA07G0193900, ORGLA07G0194200, ORGLA07G0194800, ORGLA07G0202300, ORGLA07G0204900, ORGLA07G0207500, ORGLA07G0208700, ORGLA07G0209500, ORGLA07G0211100, ORGLA07G0212000, ORGLA07G0215700, ORGLA07G0251400, ORGLA07G0253800, ORGLA07G0258300, ORGLA07G0258600, ORGLA07G0260600, ORGLA07G0264300, ORGLA08G0001200, ORGLA08G0005300,
ORGLA08G0005500, ORGLA08G0005800, ORGLA08G0006800, ORGLA08G0016500, ORGLA08G0017800, ORGLA08G0024500, ORGLA08G0041300, ORGLA08G0050700, ORGLA08G0055400, ORGLA08G0071000, ORGLA08G0075900, ORGLA08G0081600, ORGLA08G0082100, ORGLA08G0083800, ORGLA08G0107500, ORGLA08G0109100, ORGLA08G0116500, ORGLA08G0128400, ORGLA08G0129300, ORGLA08G0130500, ORGLA08G0130700, ORGLA08G0131000, ORGLA08G0133000, ORGLA08G0135300, ORGLA08G0137500,
ORGLA08G0140400, ORGLA08G0157400, ORGLA08G0170000, ORGLA08G0173400, ORGLA08G0175700, ORGLA08G0177600, ORGLA08G0181000, ORGLA08G0182900, ORGLA08G0185500, ORGLA08G0186600, ORGLA08G0189900, ORGLA08G0197200, ORGLA08G0200000, ORGLA08G0211200, ORGLA08G0211300, ORGLA08G0211500, ORGLA08G0211900, ORGLA08G0215200, ORGLA08G0216900, ORGLA08G0218600, ORGLA08G0221200, ORGLA08G0236600, ORGLA09G0008700, ORGLA09G0035200, ORGLA09G0041800,
ORGLA09G0052900, ORGLA09G0057700, ORGLA09G0063900, ORGLA09G0069200, ORGLA09G0069700, ORGLA09G0082100, ORGLA09G0105900, ORGLA09G0106800, ORGLA09G0107000, ORGLA09G0128500, ORGLA09G0133900, ORGLA09G0134000, ORGLA09G0138900, ORGLA09G0154500, ORGLA09G0156400, ORGLA09G0168600, ORGLA09G0174000, ORGLA10G0004300, ORGLA10G0020500, ORGLA10G0030500, ORGLA10G0034500, ORGLA10G0046000, ORGLA10G0049400, ORGLA10G0051600, ORGLA10G0063200,
ORGLA10G0074400, ORGLA10G0083100, ORGLA10G0094200, ORGLA10G0098900, ORGLA10G0109400, ORGLA10G0110300, ORGLA10G0114800, ORGLA10G0117800, ORGLA10G0119700, ORGLA10G0122100, ORGLA10G0126300, ORGLA10G0131700, ORGLA10G0135800, ORGLA10G0138600, ORGLA10G0140800, ORGLA10G0148900, ORGLA10G0162200, ORGLA10G0167200, ORGLA11G0006100, ORGLA11G0010200, ORGLA11G0018400, ORGLA11G0033300, ORGLA11G0039600, ORGLA11G0047900, ORGLA11G0052800,
ORGLA11G0063000, ORGLA11G0069700, ORGLA11G0072700, ORGLA11G0100800, ORGLA11G0101400, ORGLA11G0118200, ORGLA11G0123900, ORGLA11G0134500, ORGLA11G0135600, ORGLA11G0135800, ORGLA11G0142200, ORGLA11G0159300, ORGLA11G0159400, ORGLA11G0171300, ORGLA11G0181900, ORGLA11G0188100, ORGLA11G0189800, ORGLA11G0189900, ORGLA11G0190200, ORGLA11G0218700, ORGLA12G0009600, ORGLA12G0012500, ORGLA12G0016400, ORGLA12G0020800, ORGLA12G0029500,
ORGLA12G0030100, ORGLA12G0033000, ORGLA12G0033300, ORGLA12G0035800, ORGLA12G0037000, ORGLA12G0039600, ORGLA12G0040800, ORGLA12G0059600, ORGLA12G0061800, ORGLA12G0064800, ORGLA12G0072100, ORGLA12G0080100, ORGLA12G0082700, ORGLA12G0089400, ORGLA12G0093100, ORGLA12G0104100, ORGLA12G0108100, ORGLA12G0108900, ORGLA12G0136000, ORGLA12G0140900, ORGLA12G0141700, ORGLA12G0145400, ORGLA12G0152300, ORGLA12G0155200, ORGLA12G0156400,
ORGLA12G0159500, ORGLA12G0161800, ORGLA12G0181000, ORGLA12G0189600, ORGLA12G0198400, ORGLA12G0202200, ORGLA12G0204200, ORGLA12G0204300, ORGLA12G0207000, PFP-ALPHA

Targets with a motif in a conserved element (3861):
ORGLA02G0017000, ORGLA01G0009900, ORGLA03G0047000, ORGLA11G0181000, ORGLA02G0083500, EPlOGLG00000006324, ORGLA01G0280300, ORGLA01G0047700, EPlOGLG00000024616, ORGLA05G0119300, ORGLA11G0116300, ORGLA01G0081500, ORGLA04G0182200, ORGLA03G0341400, ORGLA04G0215800, ORGLA05G0053400, EPlOGLG00000028634, ORGLA03G0111200, ORGLA12G0120500, ORGLA04G0171700, ORGLA05G0219000, ORGLA02G0032900, EPlOGLG00000023633, EPlOGLG00000004306, ORGLA08G0045000,
ORGLA02G0336400, ORGLA01G0306800, ORGLA10G0112100, ORGLA02G0049600, ORGLA04G0207600, ORGLA06G0010600, ORGLA06G0007300, ORGLA04G0199600, ORGLA02G0360300, ORGLA01G0260800, ORGLA04G0173000, EPlOGLG00000035246, ORGLA03G0225500, ORGLA01G0235100, ORGLA07G0117000, ORGLA03G0313900, ORGLA02G0206300, ORGLA03G0301900, ORGLA05G0165400, ORGLA02G0060200, ORGLA03G0361200, ORGLA03G0123200, ORGLA01G0180700, ORGLA11G0035300, ORGLA07G0101300,
ORGLA10G0034800, ORGLA12G0057100, EPlOGLG00000024986, ORGLA02G0325000, ORGLA05G0073900, ORGLA02G0271400, ORGLA02G0069100, ORGLA05G0128400, ORGLA03G0024500, ORGLA08G0092100, ORGLA04G0232400, ORGLA09G0143800, ORGLA07G0179200, ORGLA02G0213900, ORGLA07G0141000, EPlOGLG00000027045, ORGLA02G0201900, ORGLA04G0132500, ORGLA06G0024100, ORGLA03G0177500, ORGLA06G0119300, ORGLA02G0088400, ORGLA04G0006300, ORGLA03G0133300, ORGLA11G0114600,
ORGLA03G0236300, ORGLA05G0233300, EPlOGLG00000020094, EPlOGLG00000028409, ORGLA03G0011700, ORGLA01G0090300, EPlOGLG00000019743, ORGLA12G0203600, ORGLA06G0123600, ORGLA07G0196600, ORGLA05G0070800, ORGLA02G0292900, ORGLA12G0173500, ORGLA11G0051900, ORGLA09G0013000, ORGLA03G0247500, ORGLA05G0111400, ORGLA07G0162300, ORGLA02G0128400, EPlOGLG00000025338, EPlOGLG00000020837, ORGLA03G0324400, ORGLA05G0026500, ORGLA02G0094400, ORGLA01G0251400,
EPlOGLG00000019856, ORGLA02G0336100, ORGLA07G0096000, ORGLA08G0173500, ORGLA02G0244600, ORGLA10G0080500, ORGLA06G0166300, ORGLA07G0160000, EPlOGLG00000017099, ORGLA05G0163800, ORGLA06G0088100, ORGLA01G0233800, ORGLA03G0109900, ORGLA08G0141000, ORGLA02G0014700, ORGLA03G0354400, EPlOGLG00000004421, ORGLA06G0091000, ORGLA03G0137100, ORGLA03G0228400, ORGLA01G0269400, ORGLA03G0142300, ORGLA02G0151100, EPlOGLG00000026173, ORGLA07G0210500,
ORGLA05G0202200, ORGLA02G0047100, EPlOGLG00000035970, ORGLA12G0085600, EPlOGLG00000001627, ORGLA02G0001700, ORGLA02G0284900, ORGLA04G0223800, ORGLA02G0187500, ORGLA03G0283900, ORGLA03G0054100, EPlOGLG00000000827, ORGLA12G0165800, ORGLA08G0173700, ORGLA02G0203700, ORGLA04G0109000, ORGLA06G0154300, EPlOGLG00000019372, ORGLA03G0325800, ORGLA04G0233300, ORGLA01G0210000, EPlOGLG00000031776, ORGLA05G0051300, ORGLA02G0320500, ORGLA07G0201500,
EPlOGLG00000003114, ORGLA07G0169000, ORGLA06G0160700, ORGLA07G0201400, ORGLA03G0401200, ORGLA12G0033900, ORGLA08G0222100, ORGLA02G0003700, ORGLA09G0119600, EPlOGLG00000001857, ORGLA03G0199800, ORGLA01G0199700, ORGLA08G0027200, ORGLA02G0289200, ORGLA05G0047000, EPlOGLG00000020226, EPlOGLG00000006040, ORGLA09G0150500, ORGLA07G0051900, ORGLA08G0061200, ORGLA11G0050900, ORGLA04G0032900, ORGLA01G0228200, ORGLA06G0288200, ORGLA05G0244800,
ORGLA05G0006200, EPlOGLG00000003149, EPlOGLG00000029876, ORGLA07G0091600, ORGLA04G0131000, ORGLA07G0213400, EPlOGLG00000009119, ORGLA01G0261000, ORGLA03G0174500, ORGLA01G0281200, ORGLA03G0305000, ORGLA03G0114900, ORGLA08G0163900, EPlOGLG00000017380, ORGLA02G0271800, ORGLA05G0177300, ORGLA02G0176000, ORGLA03G0148500, ORGLA08G0234300, ORGLA02G0297900, ORGLA05G0220300, ORGLA03G0070500, ORGLA01G0086300, ORGLA02G0360600, ORGLA07G0092500,
ORGLA03G0256900, ORGLA03G0039300, ORGLA05G0032000, ORGLA02G0009900, ORGLA02G0289600, ORGLA07G0182400, ORGLA02G0006800, ORGLA06G0075000, ORGLA03G0051400, ORGLA10G0023900, ORGLA04G0247200, ORGLA03G0187600, ORGLA02G0071900, ORGLA01G0285900, ORGLA02G0315200, ORGLA01G0300800, ORGLA09G0163600, EPlOGLG00000017729, EPlOGLG00000020565, ORGLA11G0221400, ORGLA02G0230600, ORGLA11G0176900, ORGLA02G0127600, ORGLA06G0041600, ORGLA04G0041300,
ORGLA08G0087600, ORGLA03G0187200, ORGLA10G0127900, ORGLA05G0126900, ORGLA06G0120500, ORGLA01G0214300, ORGLA08G0004200, ORGLA06G0132800, ORGLA01G0115300, ORGLA01G0320500, EPlOGLG00000024208, ORGLA04G0089900, ORGLA01G0079400, EPlOGLG00000018105, ORGLA04G0133900, ORGLA01G0278500, ORGLA07G0035400, ORGLA03G0246700, ORGLA02G0293800, ORGLA07G0209900, ORGLA08G0093900, ORGLA02G0228900, ORGLA09G0148300, ORGLA06G0041300, ORGLA03G0374400,
ORGLA01G0185800, ORGLA06G0018600, ORGLA02G0220500, ORGLA08G0003300, ORGLA01G0173200, ORGLA03G0138700, ORGLA02G0012400, ORGLA04G0179400, ORGLA07G0042800, ORGLA11G0055900, ORGLA03G0370400, ORGLA05G0233200, ORGLA05G0010900, ORGLA01G0383400, ORGLA01G0259200, ORGLA06G0044200, ORGLA03G0164200, ORGLA04G0007400, ORGLA03G0008000, ORGLA08G0081200, ORGLA01G0359900, EPlOGLG00000026806, ORGLA09G0068000, ORGLA10G0082100, ORGLA02G0202200,
ORGLA02G0249200, EPlOGLG00000016447, ORGLA03G0136500, ORGLA03G0096800, ORGLA12G0125700, ORGLA05G0224100, EPlOGLG00000029354, EPlOGLG00000011398, ORGLA05G0124400, ORGLA01G0096000, ORGLA02G0246700, ORGLA04G0173400, ORGLA08G0219400, ORGLA10G0000600, ORGLA08G0003700, EPlOGLG00000016316, ORGLA12G0037700, ORGLA02G0245100, ORGLA10G0143700, EPlOGLG00000037539, ORGLA01G0221400, ORGLA01G0289900, ORGLA05G0189300, ORGLA05G0162000, ORGLA04G0042500,
ORGLA01G0146400, ORGLA10G0036500, EPlOGLG00000013741, EPlOGLG00000037363, ORGLA01G0150000, ORGLA08G0040800, ORGLA05G0195900, ORGLA03G0150000, ORGLA08G0208900, ORGLA11G0130200, ORGLA11G0090100, ORGLA04G0204500, ORGLA09G0035300, ORGLA02G0242300, ORGLA01G0239300, ORGLA07G0189600, ORGLA08G0135500, EPlOGLG00000032032, ORGLA01G0074500, EPlOGLG00000038647, ORGLA04G0103100, ORGLA02G0179800, ORGLA02G0135600, ORGLA05G0028200, ORGLA05G0202900,
EPlOGLG00000002547, EPlOGLG00000016938, ORGLA01G0336000, ORGLA04G0115600, ORGLA06G0038900, ORGLA02G0301400, ORGLA11G0054000, ORGLA09G0078100, ORGLA02G0115400, ORGLA04G0206000, EPlOGLG00000010665, ORGLA12G0011800, ORGLA04G0151100, ORGLA12G0132600, EPlOGLG00000032477, ORGLA07G0196100, MLO, ORGLA03G0358000, EPlOGLG00000003595, ORGLA08G0045900, ORGLA01G0273700, EPlOGLG00000032701, ORGLA01G0316900, ORGLA02G0057500, ORGLA04G0238200,
ORGLA07G0200800, ORGLA01G0027700, ORGLA12G0075000, ORGLA02G0021300, EPlOGLG00000016645, ORGLA06G0265800, ORGLA02G0220600, ORGLA07G0130400, ORGLA06G0195200, ORGLA01G0005400, ORGLA04G0166300, ORGLA04G0178200, EPlOGLG00000007538, ORGLA02G0015900, ORGLA04G0110500, EPlOGLG00000031852, ORGLA03G0087300, EPlOGLG00000031430, ORGLA05G0234100, ORGLA02G0073300, ORGLA08G0032600, ORGLA02G0158800, ORGLA02G0227600, ORGLA04G0209700, ORGLA04G0234200,
ORGLA06G0222500, ORGLA02G0065500, ORGLA05G0166000, ORGLA01G0326700, ORGLA04G0121800, ORGLA07G0254700, ORGLA04G0029100, ORGLA11G0151500, ORGLA04G0084800, ORGLA07G0250400, ORGLA03G0015800, ORGLA12G0116900, ORGLA02G0237200, ORGLA03G0053000, ORGLA05G0154100, ORGLA01G0210500, ORGLA01G0308300, ORGLA12G0002600, EPlOGLG00000012026, EPlOGLG00000041045, ORGLA02G0238300, ORGLA01G0316300, ORGLA03G0152300, ORGLA04G0080800, EPlOGLG00000023808,
EPlOGLG00000039968, EPlOGLG00000002782, ORGLA01G0080700, ORGLA03G0051600, ORGLA04G0118900, ORGLA03G0386000, ORGLA04G0271300, EPlOGLG00000018300, ORGLA08G0028300, EPlOGLG00000020518, ORGLA07G0064200, ORGLA10G0133100, ORGLA03G0170400, ORGLA06G0027500, ORGLA06G0059800, ORGLA06G0036400, EPlOGLG00000004974, ORGLA03G0294600, ORGLA01G0106300, ORGLA03G0079000, EPlOGLG00000001897, ORGLA02G0180700, ORGLA04G0098700, ORGLA03G0152500, ORGLA01G0354500,
ORGLA12G0184200, ORGLA03G0186700, ORGLA07G0160100, ORGLA02G0005300, ORGLA07G0024500, ORGLA08G0109300, EPlOGLG00000024503, ORGLA02G0177600, EPlOGLG00000038687, ORGLA06G0230100, ORGLA04G0213500, ORGLA04G0223900, ORGLA08G0128600, EPlOGLG00000036893, EPlOGLG00000039958, ORGLA01G0313000, ORGLA04G0147600, ORGLA01G0145400, ORGLA01G0045700, ORGLA08G0053900, ORGLA05G0145300, ORGLA08G0075000, ORGLA06G0190100, ORGLA05G0201300, ORGLA08G0026200,
ORGLA02G0314400, ORGLA12G0148800, ORGLA04G0145800, ORGLA12G0050100, EPlOGLG00000000040, ORGLA03G0302500, ORGLA01G0000700, ORGLA03G0062100, ORGLA02G0177300, ORGLA10G0129900, ORGLA03G0081500, ORGLA07G0195400, ORGLA04G0099900, ORGLA05G0229100, ORGLA07G0260200, ORGLA03G0010700, EPlOGLG00000029912, ORGLA01G0151900, ORGLA09G0126200, ORGLA04G0046500, ORGLA11G0039400, ORGLA02G0282900, ORGLA12G0047000, ORGLA01G0243900, ORGLA09G0134200,
ORGLA03G0165400, ORGLA03G0317400, ORGLA04G0077800, ORGLA02G0062400, ORGLA07G0167500, ORGLA05G0065600, ORGLA03G0031000, ORGLA02G0248900, ORGLA02G0110000, ORGLA09G0144200, ORGLA08G0122300, ORGLA04G0110600, ORGLA01G0308900, ORGLA08G0028900, EPlOGLG00000037390, ORGLA02G0065000, ORGLA06G0151200, ORGLA01G0076600, ORGLA05G0170600, EPlOGLG00000021141, ORGLA12G0003100, EPlOGLG00000008982, ORGLA01G0078700, ORGLA06G0049600, ORGLA03G0367700,
EPlOGLG00000012002, ORGLA10G0001700, ORGLA01G0213600, ORGLA02G0169000, ORGLA04G0177700, EPlOGLG00000038542, ORGLA02G0118500, ORGLA02G0030400, ORGLA08G0066900, ORGLA09G0059100, ORGLA08G0219300, ORGLA02G0326300, ORGLA04G0158500, ORGLA01G0387800, ORGLA04G0239200, ORGLA01G0184200, ORGLA01G0185900, EPlOGLG00000029550, ORGLA10G0042400, EPlOGLG00000029923, ORGLA07G0013300, ORGLA03G0090200, ORGLA04G0162400, EPlOGLG00000027062, ORGLA05G0090200,
ORGLA01G0015000, EPlOGLG00000039568, ORGLA05G0182600, ORGLA07G0004600, ORGLA04G0159300, ORGLA04G0194300, ORGLA05G0064300, ORGLA04G0215100, ORGLA02G0000600, ORGLA03G0012700, ORGLA02G0313000, ORGLA02G0238700, ORGLA05G0172200, EPlOGLG00000025143, ORGLA07G0135900, ORGLA03G0065900, EPlOGLG00000035629, ORGLA07G0192300, ORGLA05G0147600, ORGLA12G0097100, ORGLA01G0395700, ORGLA02G0198500, ORGLA06G0128800, EPlOGLG00000000175, ORGLA02G0054300,
ORGLA06G0018000, ORGLA03G0073200, EPlOGLG00000026115, ORGLA03G0091900, ORGLA06G0092400, ORGLA01G0103800, ORGLA10G0055600, ORGLA08G0189700, ORGLA03G0256700, EPlOGLG00000039434, ORGLA03G0100400, ORGLA01G0412700, ORGLA10G0146200, ORGLA06G0032400, ORGLA08G0230800, ORGLA02G0175600, ORGLA02G0261800, ORGLA03G0143000, ORGLA09G0132500, EPlOGLG00000023942, ORGLA07G0218100, ORGLA05G0085600, ORGLA04G0122100, ORGLA07G0140500, ORGLA05G0219700,
ORGLA09G0060300, ORGLA04G0251300, ORGLA02G0323800, ORGLA10G0082500, ORGLA08G0040300, ORGLA08G0187200, ORGLA01G0062500, ORGLA12G0041300, ORGLA10G0116600, ORGLA08G0000500, ORGLA04G0114100, ORGLA03G0087800, ORGLA07G0103300, ORGLA01G0208300, ORGLA06G0046000, ORGLA06G0257400, ORGLA07G0167400, ORGLA02G0288900, ORGLA03G0381200, EPlOGLG00000031572, ORGLA10G0112600, ORGLA04G0212100, ORGLA10G0148000, ORGLA02G0156800, ORGLA04G0011400,
ORGLA10G0002000, ORGLA07G0032600, ORGLA03G0021600, EPlOGLG00000020655, ORGLA03G0384100, ORGLA12G0205100, ORGLA09G0123700, ORGLA12G0101200, ORGLA01G0303300, ORGLA04G0263600, ORGLA03G0129000, EPlOGLG00000037177, ORGLA05G0146100, EPlOGLG00000011941, ORGLA09G0163500, ORGLA03G0096500, EPlOGLG00000016485, ORGLA03G0079700, ORGLA02G0168900, EPlOGLG00000024557, ORGLA02G0082900, ORGLA03G0194600, ORGLA03G0069700, ORGLA03G0158000, ORGLA02G0104200,
ORGLA07G0041600, ORGLA08G0192600, ORGLA06G0055100, ORGLA10G0150300, EPlOGLG00000030622, EPlOGLG00000018274, ORGLA04G0007300, ORGLA06G0139400, ORGLA01G0161000, ORGLA07G0164100, ORGLA10G0030100, ORGLA10G0131400, ORGLA06G0028900, ORGLA01G0363500, ORGLA12G0000300, ORGLA06G0237700, ORGLA05G0136000, EPlOGLG00000025373, ORGLA02G0056800, ORGLA10G0004500, ORGLA02G0100500, ORGLA01G0097000, EPlOGLG00000020199, ORGLA05G0054000, ORGLA02G0160800,
ORGLA03G0128500, ORGLA05G0225800, ORGLA12G0083400, ORGLA05G0123700, ORGLA05G0051000, ORGLA08G0170900, ORGLA05G0247800, ORGLA07G0056400, EPlOGLG00000030443, ORGLA02G0274100, ORGLA03G0014200, ORGLA03G0118100, ORGLA07G0208900, ORGLA03G0385000, ORGLA08G0012100, ORGLA12G0172300, ORGLA12G0113000, ORGLA07G0175100, ORGLA07G0110400, ORGLA05G0088400, ORGLA04G0263500, ORGLA01G0330100, ORGLA08G0064900, ORGLA02G0181600, EPlOGLG00000009293,
ORGLA02G0236700, ORGLA01G0092100, ORGLA01G0291200, EPlOGLG00000020177, ORGLA09G0033800, ORGLA08G0171100, ORGLA12G0150700, ORGLA04G0035100, ORGLA01G0094300, EPlOGLG00000001821, ORGLA02G0153500, ORGLA04G0166200, EPlOGLG00000033449, ORGLA07G0182200, ORGLA06G0220200, ORGLA01G0095900, ORGLA01G0259100, ORGLA12G0158300, ORGLA05G0157600, ORGLA11G0136700, ORGLA01G0207100, EPlOGLG00000036003, ORGLA12G0084000, ORGLA05G0162600, EPlOGLG00000020563,
ORGLA01G0266000, EPlOGLG00000022078, ORGLA02G0333800, ORGLA07G0007600, ORGLA03G0129500, ORGLA01G0155300, ORGLA03G0370300, EPlOGLG00000019859, ORGLA02G0022300, ORGLA10G0085300, ORGLA04G0167600, ORGLA01G0100300, ORGLA03G0241900, EPlOGLG00000000136, ORGLA08G0164300, ORGLA08G0080700, ORGLA02G0243500, ORGLA06G0008200, EPlOGLG00000007640, ORGLA01G0038500, ORGLA05G0248000, ORGLA09G0154300, ORGLA04G0165900, ORGLA12G0068400, EPlOGLG00000041020,
ORGLA07G0062700, ORGLA01G0250400, ORGLA03G0294000, EPlOGLG00000026738, ORGLA12G0000200, ORGLA01G0280600, EPlOGLG00000030099, ORGLA12G0028200, ORGLA04G0099000, ORGLA02G0282200, ORGLA07G0250300, ORGLA03G0014800, ORGLA03G0336300, EPlOGLG00000026350, ORGLA04G0238100, ORGLA05G0191800, ORGLA03G0181100, EPlOGLG00000036386, ORGLA07G0217900, ORGLA06G0169700, ORGLA05G0014000, ORGLA03G0007800, ORGLA01G0063400, ORGLA06G0107800, EPlOGLG00000007281

Regulon: ORGLA05G0109500 targets
